One subsystem of 16bestgem Fragilariopsis cylindrus, a genome-scale metabolic model of Fragilariopsis cylindrus: 3 reactions and 1 gene.

- 1-oleoyl-2-palmitoyl-phosphatidylglycerol + dioxygen + 2 a reduced ferredoxin [iron-sulfur] cluster + 2 H+ → 1-oleoyl-2-(3E)-hexadecenoyl-phosphatidylglycerol + 2 H2O + 2 an oxidized ferredoxin [iron-sulfur] cluster in the cytosol. RXN-1725, encoded by FRACYDRAFT_177929.
- 1-linoleoyl-2-palmitoyl-phosphatidylglycerol + dioxygen + 2 a reduced ferredoxin [iron-sulfur] cluster + 2 H+ → 1-linoleoyl-2-(3E)-hexadecenoyl-phosphatidylglycerol + 2 H2O + 2 an oxidized ferredoxin [iron-sulfur] cluster in the cytosol. RXN-8318, encoded by FRACYDRAFT_177929.
- 1-α-linolenoyl-2-palmitoyl-phosphatidylglycerol + dioxygen + 2 a reduced ferredoxin [iron-sulfur] cluster + 2 H+ → 1-α-linolenoyl-2-(3E)-hexadecenoyl-phosphatidylglycerol + 2 H2O + 2 an oxidized ferredoxin [iron-sulfur] cluster in the cytosol. RXN-8319, encoded by FRACYDRAFT_177929.

Subsystem: phospholipid desaturation